1348632.3 (emmamglass/ProbioticsAndWomensHealth): Reactions with no subsystem
Organism: Pseudolactococcus plantarum NBRC 100936
99 reactions and 87 genes.
The model names genes by KEGG entries, such as salu:DC74_7706. These are probably homologs, not this organism's own genes.

- Vitamin K + NADH + H+ <=> Reduced Vitamin K + NAD in the cytosol. NADH:(quinone-acceptor) oxidoreductase (EC 1.6.5.2), encoded by salu:DC74_7706 or lpk:LACPI_2046 or rsp:RSP_3025 or lgz:NCTC10812_00021.
- N-Acetylmuramoyl-Ala + H2O <=> N-Acetyl-D-muramoate + L-Alanine in the cytosol. N-Acetylmuramoyl-Ala amidohydrolase (EC 3.5.1.28), encoded by jeh:EJN90_06415 or thet:F1847_00260 or tao:THIAE_07100 or stn:STND_1949 or btm:MC28_4469 or stc:str2006 or gmo:NCTC11323_00680 or srq:SR187_6300 or aoe:Clos_2439.
- 0.5 L-Alanine + 0.25 L-Arginine + 0.5 L-Asparagine + 0.5 L-Aspartate + 0.05 L-Cysteine + 0.25 L-Glutamine + 0.5 L-Glutamate + 0.5 Glycine + 0.05 L-Histidine + 0.5 L-Isoleucine + 0.5 L-Leucine + 0.5 L-Lysine + 0.25 L-Methionine + 0.5 L-Phenylalanine + 0.25 L-Proline + 0.5 L-Serine + 0.5 L-Threonine + 0.05 L-Tryptophan + 0.25 L-Tyrosine + 0.5 L-Valine + H2O + 20 ATP => Protein biosynthesis + 20 ADP + 20 Phosphate in the cytosol. Protein biosynthesis, no gene assigned.
- 0.4 Protein biosynthesis + 0.15 RNA transcription + 0.05 DNA replication + 0.05 Lipid + 0.2 Cell Wall polymer + 0.2 Cofactor Pool + 20 H2O + 20 ATP => Biomass + 20 ADP + 20 Phosphate in the cytosol. Biomass Reaction, no gene assigned.
- Monocarboxylic acid amide + H2O <=> Carboxylic acid + NH3 in the cytosol. Monocarboxylic acid amide amidohydrolase (EC 3.5.1.4), encoded by lrn:CMV25_05710 or vei:Veis_0353 or lagg:B0E33_10030.
- Adenylylselenate + ATP <=> 3'-Phosphoadenylylselenate + ADP + H+ in the cytosol. ATP:adenylylsulfate 3'-phosphotransferase (EC 2.7.1.25), encoded by fer:FNB15_04195 or gur:Gura_3828 or rpe:RPE_1761 or hoe:IMCC20628_04704 or pla:Plav_3064.
- cellobiose 6-phoshate + H2O <=> beta-D-Glucose + beta-D-Glucose 6-phosphate in the cytosol. 6-Phospho-Beta-D-Glucosyl-(1->4)-D-Glucose 6-Phosphoglucohydrolase (EC 3.2.1.86), encoded by lpk:LACPI_2222 or jda:BW727_100384 or eth:CK496_09260 or lpk:LACPI_1236 or lpk:LACPI_2226 or lpk:LACPI_2224 or efa:EF1020.
- H2S2O3 + O-Acetyl-L-serine + trdrd <=> Sulfite + L-Cysteine + trdox + Acetate + H+ in the cytosol. O3-Acetyl-L-serine acetate-lyase (adding hydrogen sulfide) (EC 2.5.1.47, 2.5.1.49), encoded by lpk:LACPI_0469 or pfla:Pflav_073950 or mgy:MGMSRv2__0393.
- 3 H2O + NADP + H2S <=> NADPH + 5 H+ + Sulfite in the cytosol. Hydrogen Sulfide Nadp Oxidoreductase, encoded by vsh:BSZ05_04440.
- APS + trdrd <=> AMP + H+ + Sulfite + trdox in the cytosol. Amp,Sulfite:Thioredoxin-Disulfide Oxidoreductase(Adenosine-5'-Phosphosulfate-Forming) (EC 1.8.4.10), no gene assigned.
- L-Cysteine + O-Succinyl-L-homoserine => Cystathionine + Succinate + H+ in the cytosol. O-Succinylhomoserine (Thiol)-Lyase (EC 2.5.1.48), encoded by lrn:CMV25_07985.
- O2 + 2-Oxoglutarate + L-Methionine <=> CO2 + Succinate + L-Methionine S-oxide in the cytosol. rxn45777_c, no gene assigned.
- 2 GTP <=> cdiGMP + 2 PPi + 2 H+ in the cytosol. Pled (EC 2.7.7.65), encoded by agi:FSB73_00420 or kst:KSMBR1_1896 or mev:Metev_1159 or mzi:HWN40_08825 or mpy:Mpsy_3013 or oni:Osc7112_3666.
- H2O + cdiGMP <=> 5'-Phosphoguanylyl(3'->5')guanosine + H+ in the cytosol. Phosphodiesterase (Misleading) (EC 3.1.4.52), encoded by vcl:VCLMA_A1440.
- tRNA with a 3' cytidine + CTP <=> tRNA with a 3' CC + PPi + H+ in the cytosol. CTP:tRNA cytidylyltransferase (EC 2.7.7.72), encoded by lpk:LACPI_1088 or deo:CAY53_05640.
- tRNA with a 3' CC + ATP <=> tRNA with a 3' CCA end + PPi + H+ in the cytosol. ATP:tRNA adenylyltransferase (EC 2.7.7.72), encoded by lpk:LACPI_1088 or deo:CAY53_05640.
- 2-Hydroxyethyl-ThPP + Pyruvate <=> (2S)-2-hydroxy-2-methyl-3-oxobutanoate + TPP in the cytosol. (S)-2-Acetolactate pyruvate-lyase (carboxylating) (EC 2.2.1.6), encoded by lpk:LACPI_0280 or lpk:LACPI_1143 or lpk:LACPI_0281.
- 2-Oxobutyrate + 2-Hydroxyethyl-ThPP <=> 2-Aceto-2-hydroxybutanoate + TPP in the cytosol. (S)-2-Aceto-2-hydroxybutanoate pyruvate-lyase (carboxylating) (EC 2.2.1.6), encoded by lpk:LACPI_0280 or lpk:LACPI_1143 or lpk:LACPI_0281.
- Pyruvate + 2-Hydroxyethyl-ThPP <=> TPP + ALCTT in the cytosol. 2-Acetolactate pyruvate-lyase (carboxylating) (EC 2.2.1.6), encoded by lpk:LACPI_0280 or lpk:LACPI_1143 or lpk:LACPI_0281.
- NADP + 6-O-phosphonato-alpha-D-glucopyranose <=> NADPH + H+ + 6-phospho-D-glucono-1-5-lactone in the cytosol. Glucose 6-Phosphate Dehydrogenase (G6P-A) (EC 1.1.1.49), encoded by lpk:LACPI_0584.
- 5beta-Cholestane-3alpha,7alpha,26-triol + NAD <=> 3alpha,7alpha-Dihydroxy-5beta-cholestan-26-al + NADH + H+ in the cytosol. rxn03282 (EC 1.1.1.1), encoded by tma:TM0920 or reh:H16_B1699.
- Se-Methylselenocysteine + (5-L-Glutamyl)-peptide <=> 5-L-Glutamyl-Se-methylselenocysteine + Peptide in the cytosol. (5-L-Glutamyl)-Peptide:Se-Methylselenocysteine 5-Glutamyltransferase (EC 2.3.2.2), encoded by roo:G5S37_31785.
- Leukotriene C4 + H2O <=> LTD4 + 2-Aminoglutaric acid in the cytosol. gamma-glutamyltranspeptidase family protein (EC 2.3.2.2), encoded by roo:G5S37_31785.
- 2-Aminoglutaric acid + H+ + L-3-Cyanoalanine => gamma-Glutamyl-3-aminopropiononitrile + H2O + CO2 in the cytosol. Gamma Glutamyl Beta Aminopropiononitrile Amidohydrolase, encoded by roo:G5S37_31785.
- D-Glucuronyl-N-acetyl-1,3-beta-D-galactosaminylproteoglycan + UDP-N-acetyl-D-galactosamine <=> N-Acetyl-beta-D-galactosaminyl-1,4-beta-D-glucuronyl-N-acetyl-1,3- beta-D-galactosaminylproteoglycan + UDP in the cytosol. Udp-N-Acetyl-D-Galactosamine:D-Glucuronyl-N-Acetyl-1,3-Beta-D-Galactosaminylproteoglycan Beta-1,4-N-Acetylgalactosaminyltransferase (EC 2.4.1.175), encoded by this:HZT40_01845.
- N-Acetyl-beta-D-galactosaminyl-(1->4)-beta-D- glucuronosylproteoglycan + UDPglucuronate <=> beta-D-Glucuronosyl-(1->3)-N-acetyl-beta-D-galactosaminyl-(1->4)- beta-D-glucuronosylproteoglycan + UDP in the cytosol. Alpha-D-Glucuronate:N-Acetyl-Beta-D-Galactosaminyl-(1->4)-Beta-D-Glucuronosyl-Proteoglycan 3-Beta-Glucuronosyltransferase (EC 2.4.1.226), encoded by this:HZT40_01845.
- tRNA uridine + C15812 + ATP <=> tRNA containing s2U + C15811 + PPi + AMP in the cytosol. [enzyme]-S-sulfanylcysteine:tRNA-uridine sulfurtransferase(ATP-hydrolysing) (EC 2.8.1.4), encoded by lpk:LACPI_0876.
- Adenosine 3-5-bisphosphate + H2O => Phosphate + AMP in the cytosol. 3'(2'),5'-BISPHOSPHATE-NUCLEOTIDASE-RXN (EC 3.1.3.7), encoded by lpb:SH83_05725 or kst:KSMBR1_2007 or dal:Dalk_2742 or roc:HF520_08895 or lrn:CMV25_08975.
- Citrate <=> Isocitrate in the cytosol. Aconitate Hydratase, Glyoxysome (EC 4.2.1.3), encoded by lpk:LACPI_1330.
- NAD + 4-(Phosphonooxy)-threonine => NADH + CO2 + 3-Amino-2-oxopropyl phosphate in the cytosol. 4-(phosphonooxy)threonine:NAD oxidoreductase (EC 1.1.1.262), encoded by rhj:HZY79_12550.
- Base Q + tRNA guanine <=> tRNA queuine + Guanine in the cytosol. tRNA-guanine:queuine tRNA-ribosyltransferase (EC 2.4.2.29), encoded by lpk:LACPI_0510 or psf:PSE_3210.
- dTDPglucose <=> dTDP-galactose in the cytosol. dTDPglucose 4-epimerase (EC 5.1.3.2), encoded by lla:L0024 or nmv:NITMOv2_4165.
- 4-Carboxy-4-hydroxy-2-oxoadipate <=> 4-Carboxy-2-oxo-3-hexenedioate + H2O in the cytosol. 4-Carboxy-4-hydroxy-2-oxoadipate hydro-lyase (EC 4.2.1.80), encoded by ebw:BWG_0239.
- ATP + N-Acetyl-beta-D-glucosamine <=> 2-acetamido-2-deoxy-1-O-phosphonato-alpha-D-glucopyranose + ADP + H+ in the cytosol. ATP:N-acetyl-D-glucosamine 1-phosphotransferase (EC 2.7.1.162), encoded by sgn:SGRA_0649 or cgrn:4412665_01849.
- 1,2-Diacyl-3-O-(alpha-D-glucopyranosyl)-sn-glycerol + UDP-glucose <=> Glcalpha1->2Glcalpha1->3acyl2Gro + UDP in the cytosol. Udp-Glucose:1,2-Diacyl-3-O-(Alpha-D-Glucopyranosyl)-Sn-Glycerol (1->2) Glucosyltransferase (EC 2.4.1.208), encoded by lrn:CMV25_05790.
- 14 Farnesylfarnesylgeraniol + 37 1-4-Dihydroxy-2-naphthoate <=> 47 2dmmq7 + 27 CO2 + 14 PPi + 135 H+ in the cytosol. R05617_c, encoded by lpk:LACPI_1899.
- H2O + ATP + Selenomethionine <=> Se-Adenosylselenomethionine + Phosphate + PPi + H+ in the cytosol. Atp:L-Selenomethione S-Adenosyltransferase (EC 2.5.1.6), encoded by lpk:LACPI_1812.
- ATP + D-Fructose <=> ADP + H+ + D-fructose-6-phosphate in the cytosol. Fructokinase (EC 2.7.1.1, 2.7.1.4), encoded by lpk:LACPI_1480.
- NAD + Dihydrolipoamide <=> Lipoamide + NADH + H+ in the cytosol. Dihydrolipoamide Dehydrogenase (EC 1.8.1.4), encoded by lpk:LACPI_0825.
- Pyruvate + H+ + Lipoamide => CO2 + S-Acetyldihydrolipoamide in the cytosol. PYRUVATEDECARB-RXN (EC 1.2.4.1), encoded by lpk:LACPI_0823 or cau:Caur_1973 or leo:AMK43_02720 or lpk:LACPI_0822.
- H+ + 3-Methyl-2-oxobutanoate + Lipoamide => S-(2-Methylpropionyl)-dihydrolipoamide + CO2 in the cytosol. 3-Methyl-2-Oxobutanoate:Lipoamide Oxidoreductase(Decarboxylating And Acceptor-2-Methylpropanoylating) (EC 1.2.4.4), encoded by sta:STHERM_c19760.
- 2-Oxo-3-methylvalerate + H+ + Lipoamide <=> S-(2-Methylbutanoyl)-dihydrolipoamide + CO2 in the cytosol. 2-oxoisovalerate dehydrogenase, putative / 3-methyl-2-oxobutanoate dehydrogenase, putative / branched-chain alpha-keto acid dehydrogenase E1 alpha subunit, putative (EC 1.2.4.4), encoded by sta:STHERM_c19760.
- 2-Dehydro-D-galactonate + NADP <=> 2,5-diketo-D-gluconate + NADPH + H+ in the cytosol. 2-dehydro-L-idonate:NADP+ 5-oxidoreductase (EC 1.1.1.274), encoded by amyc:CU254_05605.
- Purine + Ribose 1-phosphate => Nebularine + Phosphate in the cytosol. Purine-Nucleoside:Phosphate Ribosyltransferase (EC 2.4.2.1), encoded by lpk:LACPI_1420.
- Cyanoglycoside + H2O <=> Cyanohydrin + D-Glucose in the cytosol. Cyanoglycoside glucohydrolase (EC 3.2.1.21), encoded by now:GBF35_11770.
- H2O + 1,3-Bisphospho-D-glycerate => Phosphate + H+ + 3-Phosphoglycerate in the cytosol. Acylphosphatase (EC 3.6.1.7), encoded by lpk:LACPI_0752.
- Aldoxime <=> R-CN + H2O in the cytosol. Acetaldehyde oxime hydro-lyase (EC 4.99.1.5), encoded by noh:G5V57_16060.
- H2O + 2 NAD + L-Histidinol <=> 2 NADH + 3 H+ + L-Histidine in the cytosol. Histidinol dehydrogenase (EC 1.1.1.23), encoded by lrn:CMV25_05295.
- NADH + H+ + Oxidized glutathione <=> NAD + 2 GSH in the cytosol. glutathione-disulfide reductase (EC 1.8.1.7), encoded by bpsi:IX83_06540.
- 2-Inosose => D-2,3-Diketo 4-deoxy-epi-inositol + H2O in the cytosol. R05659, encoded by fbt:D770_23920.
- Cobalt-precorrin 6B + 2 S-Adenosyl-L-methionine <=> Cobalt-precorrin 8 + CO2 + 2 S-Adenosyl-homocysteine + H+ in the cytosol. precorrin-6Y C5,15-methyltransferase (decarboxylating) (EC 2.1.1.132), encoded by mja:MJ_0391.
- dATP + 0.5 dCTP + TTP + 0.5 dGTP + 4 ATP + H2O => DNA replication + 4 ADP + 4 Phosphate + PPi in the cytosol. DNA replication, no gene assigned.
- N-Acetyl-beta-D-mannosaminyl-1,4-N-acetyl-D- glucosaminyldiphosphoundecaprenol + CDPglycerol => Teichoic acid + CMP in the cytosol. Teichoic acid biosynthesis, no gene assigned.
- 0.05 Teichoic acid + 1.5 generic peptidoglycan (mass) => Cell Wall polymer in the cytosol. Gram positive cell wall biosynthesis, no gene assigned.
- 0.5 CTP + 0.5 UTP + 2 ATP + 0.5 GTP + H2O => RNA transcription + 2 ADP + 2 Phosphate + PPi in the cytosol. RNA transcription, no gene assigned.
- CDP-1,2-ditetradecanoylglycerol + H2O <=> 1,2-ditetradecanoyl-sn-glycerol 3-phosphate + CMP + H+ in the cytosol. CDP-Diacylglycerol pyrophostatase (n-C14:0) (EC 3.6.1.26), no gene assigned.
- 1,2-Diacyl-sn-glycerol ditetradecanoyl + ATP <=> ADP + 1,2-ditetradecanoyl-sn-glycerol 3-phosphate in the cytosol. diacylglycerol kinase (n-C14:0) (EC 2.7.1.107), no gene assigned.
- 1-tetradecanoyl-sn-glycerol 3-phosphate + H+ + Myristoyl-ACP <=> 1,2-ditetradecanoyl-sn-glycerol 3-phosphate + ACP in the cytosol. 1-tetradecanoyl-sn-glycerol 3-phosphate O-acyltransferase (n-C14:0) (EC 2.3.1.51), no gene assigned.
- Glycerol-3-phosphate + Myristoyl-ACP <=> 1-tetradecanoyl-sn-glycerol 3-phosphate + ACP in the cytosol. glycerol-3-phosphate acyltransferase (C14:0) (EC 2.3.1.15), no gene assigned.
- 3 O2 + 6 H+ + ProtoporphyrinogenIX <=> Protoporphyrin + 6 H2O in the cytosol. Protoporphyrinogen oxidase (EC 1.3.3.4), no gene assigned.
- ProtoporphyrinogenIX <=> 6 H+ + Protoporphyrin in the cytosol. protoporphyrinogen oxidase anaerobic, no gene assigned.
- H2O + UDPMurAc(oyl-L-Ala-D-gamma-Glu-L-Lys-D-Ala-D-Ala) <=> UDP-N-acetylmuramoyl-L-alanyl-D-glutamyl-L-lysyl-D-alanine + D-Alanine in the cytosol. UDP-N-acetylmuramoyl-L-alanyl-gamma-D-glutamyl-L-lysyl-D-alanyl-D-alanine carboxypeptidase, no gene assigned.
- H2O + UDP-N-acetylmuramoyl-L-alanyl-D-glutamyl-L-lysyl-D-alanyl-D-alanine <=> UDP-N-acetylmuramoyl-L-alanyl-D-glutamyl-L-lysyl-D-alanine + D-Alanine in the cytosol. Udp-N-Acetylmuramoyl-L-Alanyl-Gamma-D-Glutamyl-L-Lysyl-D-Alanyl-D-Alanine Carboxypeptidase (EC 3.4.17.8), no gene assigned.
- 3 Na+ [extracellular] + H2O [extracellular] + ATP [cytosol] + 2 K+ [extracellular] <=> ADP [cytosol] + Phosphate [cytosol] + H+ [cytosol] + 2 K+ [cytosol] + 3 Na+ [cytosol]. Sodium Pump (EC 3.6.3.9, 7.2.2.l), no gene assigned.
- O2 + 2 Nitrite => 2 H+ + 2 Nitrate in the cytosol. nitrite oxidase, no gene assigned.
- Undecaprenyl-diphospho-N-acetylmuramoyl-(N-acetylglucosamine)-L-alanyl-gamma-D-glutamyl-L-lysyl-D-alanyl-D-alanine + Undecaprenyl-diphospho-N-acetylmuramoyl--N-acetylglucosamine-L-ala-D-glu-meso-2-6-diaminopimeloyl-D-ala-D-ala + 4 ATP + H2O => generic peptidoglycan (mass) + Bactoprenyl diphosphate + 0.5 D-Alanine + 4 ADP + 4 Phosphate in the cytosol. Peptidoglycan synthesis, no gene assigned.
- NAD + Fenchyl alcohol <=> NADH + H+ + Geranial in the cytosol. alcohol dehydrogenase [NAD(P)+] (EC 1.1.1.71), no gene assigned.
- Geranial + H2O + NAD + 2 H+ <=> NADH + Decanoate in the cytosol. Aldehyde Dehydrogenase [Nad(P)+] (EC 1.2.1.5), no gene assigned.
- 1,2-Diacyl-sn-glycerol dihexadecanoyl + ATP <=> 1,2-dihexadecanoyl-sn-glycerol 3-phosphate + ADP in the cytosol. diacylglycerol kinase (n-C16:0) (EC 2.7.1.107), no gene assigned.
- CDP-1,2-dihexadecanoylglycerol + H2O <=> CMP + H+ + 1,2-dihexadecanoyl-sn-glycerol 3-phosphate in the cytosol. CDP-Diacylglycerol pyrophostatase (n-C16:0) (EC 3.6.1.26), no gene assigned.
- H2O + 1,2-dihexadecanoyl-sn-glycerol 3-phosphate <=> H+ + Palmitate + 2-hexadecanoyl-sn-glycerol 3-phosphate in the cytosol. Phospholipase A1 (phosphatidate, n-C16:0) (periplasm) (EC 3.1.1.32), no gene assigned.
- 2-hexadecanoyl-sn-glycerol 3-phosphate + H2O <=> 2 H+ + Glycerol-3-phosphate + Palmitate in the cytosol. Lysophospholipase L2 (2-acylglycerophosphotidate, n-C16:0) (EC 3.1.1.5), no gene assigned.
- CDP-1,2-dihexadecanoylglycerol + Glycerol-3-phosphate <=> CMP + Phosphatidylglycerophosphate dihexadecanoyl in the cytosol. Phosphatidylglycerol synthase (n-C16:0) (EC 2.7.8.5), no gene assigned.
- 0.005 Phosphatidylglycerophosphate ditetradecanoyl + 0.005 Phosphatidylglycerophosphate dihexadecanoyl + 0.005 Phosphatidylglycerol dioctadecanoyl + 0.005 Diglucosyl-1,2 dipalmitoylglycerol + 0.005 Diglucosyl-1,2 dimyristoylglycerol + 0.005 Monoglucosyl-1,2 dipalmitoylglycerol + 0.005 Monoglucosyl-1,2 dimyristoylglycerol => Lipid in the cytosol. Lipid composition, no gene assigned.
- 2-octadecanoyl-sn-glycerol 3-phosphate + H2O <=> ocdca + 2 H+ + Glycerol-3-phosphate in the cytosol. Lysophospholipase L2 (2-acylglycerophosphotidate, n-C18:0) (EC 3.1.1.5), no gene assigned.
- Glycerol-3-phosphate + CDP-1,2-ditetradecanoylglycerol <=> CMP + Phosphatidylglycerophosphate ditetradecanoyl in the cytosol. Phosphatidylglycerol synthase (n-C14:0) (EC 2.7.8.5), no gene assigned.
- H2O + 1,2-dioctadecanoyl-sn-glycerol 3-phosphate <=> H+ + ocdca + 2-octadecanoyl-sn-glycerol 3-phosphate in the cytosol. Phospholipase A1 (phosphatidate, n-C18:0) (periplasm) (EC 3.1.1.32), no gene assigned.
- NADH + O2 + H+ + ocdca <=> 2 H2O + NAD + octadecenoate in the cytosol. (18:1) Desaturase (EC 1.14.99.-), no gene assigned.
- Octadecenoyl-CoA + H2O <=> octadecenoate + CoA + 2 H+ in the cytosol. fatty-acid-CoA thioesterase (octadecenoate), no gene assigned.
- UDP-glucose + 1,2-Diacyl-sn-glycerol dihexadecanoyl <=> UDP + Monoglucosyl-1,2 dipalmitoylglycerol in the cytosol. palmitoyl-UDP-glucosyltransferase (monoglucosyl), no gene assigned.
- UDP-glucose + Monoglucosyl-1,2 dipalmitoylglycerol <=> UDP + Diglucosyl-1,2 dipalmitoylglycerol in the cytosol. palmitoyl-UDP-glucosyltransferase (diglucosyl), no gene assigned.
- O2 + 2 H+ + ABEE + NADH-P-OR-NOP <=> p-Aminophenol + H2O + CO2 + NAD(P)+ in the cytosol. 4-Aminobenzoate Hydroxylase (EC 1.14.13.27), no gene assigned.
- UDP-glucose + 1,2-Diacyl-sn-glycerol ditetradecanoyl <=> UDP + Monoglucosyl-1,2 dimyristoylglycerol in the cytosol. myristoyl-UDP-glucosyltransferase (monoglucosyl), no gene assigned.
- UDP-glucose + Monoglucosyl-1,2 dimyristoylglycerol <=> UDP + Diglucosyl-1,2 dimyristoylglycerol in the cytosol. myristoyl-UDP-glucosyltransferase (diglucosyl), no gene assigned.
- Octadecenoyl-CoA + 8 H2O + 8 NAD + 7 O2 + 8 CoA <=> 8 NADH + 9 Acetyl-CoA + 7 H2O2 + 9 H+ in the cytosol. Fatty acid oxidation (double bond on odd num. carbon), peroxisomal, no gene assigned.
- Carboxybiotin-carboxyl-carrier protein + Acetyl-CoA <=> Holo-[carboxylase] + Malonyl-CoA in the cytosol. Acetyl-Coa Carboxylase (Biotin-Dependent) (EC 6.4.1.2), encoded by lpk:LACPI_0838 or lpk:LACPI_0839.
- 16 NADPH + Acetyl-CoA + 23 H+ + 8 Malonyl-CoA => 7 H2O + 16 NADP + 9 CoA + 8 CO2 + ocdca in the cytosol. B-Ketoacyl Synthetase (Octadecanoate), no gene assigned.
- 14 NADPH + Acetyl-CoA + 20 H+ + 7 Malonyl-CoA => 6 H2O + 14 NADP + 8 CoA + 7 CO2 + Palmitate in the cytosol. B-Ketoacyl Synthetase (Palmitate, N-C16:0), no gene assigned.
- ATP + H2CO3 + Holo-[carboxylase] <=> ADP + Phosphate + H+ + Carboxybiotin-carboxyl-carrier protein in the cytosol. biotin carboxylase (EC 6.3.4.14), encoded by lpk:LACPI_0837.
- 0.005 Mn2+ + 0.005 Na+ + 0.005 Ca2+ + 0.005 Fe2+ + 0.005 K+ + 0.005 BIOT + 0.005 PAN + 0.005 Pyridoxol + 0.005 Folate + 0.005 Nicotinamide + 0.005 ABEE + 0.005 Riboflavin + 0.005 Thiamin + 0.005 Co2+ + 0.005 Mg + 0.005 Cl- + 0.005 Acetyl-CoA + 0.0005 CoA + 0.0005 FAD + 0.005 NAD + 0.005 NADH + 0.005 NADP + 0.005 NADPH + 0.005 ATP + 0.005 ADP + 0.5 Phosphate + 0.005 PPi + 0.005 GTP + 0.005 GDP => Cofactor Pool in the cytosol. Cofactor Pool, no gene assigned.
- H2O + 7 ATP + 14 NADPH + 8 Acetyl-CoA + 6 H+ => 14 NADP + 7 ADP + 7 Phosphate + 8 CoA + Palmitate in the cytosol. FA_Synth, no gene assigned.
- 40 H2O + 40 ATP + N2 + 12 Reduced-ferredoxins <=> 40 ADP + 40 Phosphate + 2 NH3 + 26 H+ + 3 H2 + 12 Oxidized-ferredoxins in the cytosol. rxn41598_c (EC 1.18.6.2), no gene assigned.
- H2 + Isopentenyldiphosphate + DMAPP <=> neryl diphosphate + PPi + 4 H+ in the cytosol. RXN-11289, no gene assigned.
- neryl diphosphate + 3 H+ <=> neryl cation + PPi in the cytosol. RXN-11280, no gene assigned.
- neryl cation <=> alpha-terpinyl cation + H2 in the cytosol. RXN-11281, no gene assigned.
- alpha-terpinyl cation <=> (-)-beta-Phellandrene + H+ in the cytosol. RXN-11287, no gene assigned.
- 4 O2 + 2 L-Arginine + 4 H+ + 3 Reduced-flavodoxins <=> 2 NO + 4 H2O + 2 Citrulline + 3 Oxidized-flavodoxins in the cytosol. rxn40643_c (EC 1.14.14.47), no gene assigned.
- cardiolipin tetraoctadecanoyl + H2O <=> 1,2-dioctadecanoyl-sn-glycerol 3-phosphate + Phosphatidylglycerol dioctadecanoyl in the cytosol. cardiolipin hydrolase (periplasm, n-C18:0), no gene assigned.
- 2 Phosphatidylglycerol dioctadecanoyl <=> Glycerol + cardiolipin tetraoctadecanoyl in the cytosol. cardiolipin synthase (periplasmic, n-C18:0), no gene assigned.

Genes: salu:DC74_7706, lpk:LACPI_2046, rsp:RSP_3025, lgz:NCTC10812_00021, jeh:EJN90_06415, thet:F1847_00260, tao:THIAE_07100, stn:STND_1949, btm:MC28_4469, stc:str2006, gmo:NCTC11323_00680, srq:SR187_6300, aoe:Clos_2439, lrn:CMV25_05710, vei:Veis_0353, lagg:B0E33_10030, fer:FNB15_04195, gur:Gura_3828, rpe:RPE_1761, hoe:IMCC20628_04704, pla:Plav_3064, lpk:LACPI_2222, jda:BW727_100384, eth:CK496_09260, lpk:LACPI_1236, lpk:LACPI_2226, lpk:LACPI_2224, efa:EF1020, lpk:LACPI_0469, pfla:Pflav_073950, mgy:MGMSRv2__0393, agi:FSB73_00420, kst:KSMBR1_1896, mev:Metev_1159, mzi:HWN40_08825, mpy:Mpsy_3013, oni:Osc7112_3666, lpk:LACPI_1088, deo:CAY53_05640, lpk:LACPI_0280, lpk:LACPI_1143, lpk:LACPI_0281, lpk:LACPI_0584, vsh:BSZ05_04440, tma:TM0920, reh:H16_B1699, roo:G5S37_31785, this:HZT40_01845, lpk:LACPI_0838, lpk:LACPI_0839, lpk:LACPI_0876, lpb:SH83_05725, kst:KSMBR1_2007, dal:Dalk_2742, roc:HF520_08895, lrn:CMV25_08975, lpk:LACPI_1330, rhj:HZY79_12550, lpk:LACPI_0510, psf:PSE_3210, lla:L0024, nmv:NITMOv2_4165, ebw:BWG_0239, sgn:SGRA_0649, cgrn:4412665_01849, lrn:CMV25_05790, lpk:LACPI_1899, lpk:LACPI_1812, lpk:LACPI_1480, lpk:LACPI_0825, lpk:LACPI_0823, cau:Caur_1973, leo:AMK43_02720, lpk:LACPI_0822, amyc:CU254_05605, lpk:LACPI_1420, sta:STHERM_c19760, now:GBF35_11770, lpk:LACPI_0752, noh:G5V57_16060, lrn:CMV25_05295, vcl:VCLMA_A1440, lpk:LACPI_0837, bpsi:IX83_06540, lrn:CMV25_07985, fbt:D770_23920, mja:MJ_0391